Organism: Pyrodictium occultum. Proteins placed by automatic annotation (unreviewed entries).

Member: fructose-bisphosphatase (EC 3.1.3.11); fructose-bisphosphate aldolase (EC 4.1.2.13). Genes: fbp (CF15_00430, A0A0V8RTV3)
  beta-D-fructose 1,6-bisphosphate + H2O = beta-D-fructose 6-phosphate + phosphate [RHEA:11064]
  beta-D-fructose 1,6-bisphosphate = D-glyceraldehyde 3-phosphate + dihydroxyacetone phosphate [RHEA:14729]
Member: pyruvate, water dikinase (EC 2.7.9.2). Genes: CF15_06185 (A0A0V8RWD1)
  pyruvate + ATP + H2O = phosphoenolpyruvate + AMP + phosphate + 2 H(+) [RHEA:11364]
Member: triose-phosphate isomerase (EC 5.3.1.1). Genes: tpiA (CF15_00435, A0A0V8RX28)
  D-glyceraldehyde 3-phosphate = dihydroxyacetone phosphate [RHEA:18585]

Pathway: gluconeogenesis (carbohydrate biosynthesis) in Pyrodictium occultum.
